# Tryptophan metabolism - Fenollaria massiliensis
KEGG pathway fms00380
Organism: Fenollaria massiliensis (Prokaryotes > Bacteria > Clostridia > Fenollaria)
Genes are placed on KEGG's reference pathway by orthology. The organism may not use every step.
Only part of this genome's gene assignments is listed here.
Class: Metabolism > Amino acid metabolism

Reactions
L-Tryptophan => Indole. L-Tryptophan + H2O <=> Indole + Pyruvate + Ammonia (R00673, EC 4.1.99.1). Catalysed by tryptophanase: M1R53_06160.
2-Oxoadipate => Glutaryl-CoA. 2-Oxoadipate + CoA + NAD+ <=> Glutaryl-CoA + CO2 + NADH + H+ (R01933, EC 1.2.1.-). Catalysed by dihydrolipoyl dehydrogenase: lpdA (M1R53_03120).
